A KEGG organism pathway
Organism: Leuconostoc koreense (Prokaryotes > Bacteria > Bacilli > Leuconostoc)
Genes are placed on KEGG's reference pathway by orthology. The organism may not use every step.
Only part of this genome's gene assignments is listed here.

## Reactions
- L-Aspartate => 4-Phospho-L-aspartate. ATP + L-Aspartate <=> ADP + 4-Phospho-L-aspartate (R00480, EC 2.7.2.4). Catalysed by aspartate kinase: FGL74_08435.
- Pyruvate + L-Aspartate 4-semialdehyde => (2S,4S)-4-Hydroxy-2,3,4,5-tetrahydrodipicolinate. L-Aspartate 4-semialdehyde + Pyruvate <=> (2S,4S)-4-Hydroxy-2,3,4,5-tetrahydrodipicolinate + H2O (R10147, EC 4.3.3.7). Catalysed by 4-hydroxy-tetrahydrodipicolinate synthase: dapA (FGL74_07885).

This pathway is Monobactam biosynthesis - Leuconostoc koreense.
KEGG pathway lkn00261
Class: Metabolism > Biosynthesis of other secondary metabolites
